G2/M Checkpoints

Organism: Mus musculus
Source: Reactome R-MMU-69481

Inferred computationally, by protein orthology, from the curated human pathway; names of forms and residue numbers follow that pathway's proteins.

Part of: Cell Cycle Checkpoints
Sub-pathways:
- Activation of ATR in response to replication stress
- G2/M DNA damage checkpoint
- G2/M DNA replication checkpoint

Steps in order:

Reaction 1: GTSE1 binds TP53
Inputs: PolyUb-TP53 Tetramer + phospho-Gtse1 {O-phospho-L-serine at 435}
Outputs: p-S435-GTSE1:PolyUb-TP53 Tetramer
Location: nucleoplasm
Where:
  PolyUb-TP53 Tetramer = complex of 4 PolyUb-TP53 (Trp53)
  PolyUb-TP53 (Trp53): with ubiquitinylated lysine
  p-S435-GTSE1:PolyUb-TP53 Tetramer = complex of PolyUb-TP53 Tetramer, phospho-Gtse1 {O-phospho-L-serine at 435}
Evidence (PubMed): 14707141, 12750368
Follows, from another pathway: MDM2 ubiquitinates TP53 (in Stabilization of p53); GTSE1 translocates to the nucleus (in The role of GTSE1 in G2/M progression after G2 checkpoint)
Followed by: step 2

Reaction 2: GTSE1 promotes translocation of TP53 to the cytosol
Inputs: p-S435-GTSE1:PolyUb-TP53 Tetramer [nucleoplasm]
Outputs: p-S435-GTSE1:PolyUb-TP53 Tetramer [cytosol]
Evidence (PubMed): 14707141
Followed by: step 3

Reaction 3: GTSE1 facilitates proteasome-mediated degradation of TP53
Inputs: p-S435-GTSE1:PolyUb-TP53 Tetramer
Outputs: phospho-Gtse1 {O-phospho-L-serine at 435} + ubiquitin
Location: cytosol
Catalyst: 26S proteasome, endopeptidase activity
Where:
  ubiquitin = any of Ubiquitin (Uba52), Ubiquitin (Ubb 1), Ubiquitin (Pps27a) (Rps27a), Rps27a(77-152), Ubiquitin (Ubc 1), Ubiquitin (Ubc 2), Ubiquitin (Ubc 3), Ubiquitin related 1 (Ubc r1), Ubiquitin (Ubc 4), Ubiquitin (Ubc 5), Ubiquitin (Ubc 6), Ubiquitin (Ubc 7), Ubiquitin (Ubc 8)
  26S proteasome = complex of 19S regulatory particle, 20S core particle
  19S regulatory particle = complex of 19S RP base, 19S RP lid
  19S RP base = complex of Adrm1, PSMC2:PSMC1:PSMD2, Psmd1, Psmc4:Psmc5, PSMC3:PSMC6
  PSMC2:PSMC1:PSMD2 = complex of Psmd2, PSMC2:PSMC1
  PSMC2:PSMC1 = complex of Psmc1, PSMC2
  Psmc4:Psmc5 = complex of Psmc4, Psmc5
  PSMC3:PSMC6 = complex of PSMC3, Psmc6
  19S RP lid = complex of PSMD8, 19S RP lid particle 2
  19S RP lid particle 2 = complex of 19S RP Lid Module 1, 19S RP lid particle 3
  19S RP Lid Module 1 = complex of PSMD7:PSMD12:PSMD13:PSMD14, Psmd11
  PSMD7:PSMD12:PSMD13:PSMD14 = complex of Psmd14, Psmd12, Psmd13, PSMD7
  19S RP lid particle 3 = complex of PSMD3, Ghost homologue of SEM1, Psmd6
  20S core particle = complex of 2 20S CP outer ring, 2 20S CP inner ring
  20S CP outer ring = complex of Psma3, Psma2, Psma1, Psma6, Psma4, Psma5, PSMA7
  20S CP inner ring = complex of PSMB1, Psmb4, PSMB5, Psmb7, PSMB6, Psmb2, Psmb3
Evidence (PubMed): 14707141, 12750368

Participating genes (sub-pathways included) (135): Abraxas1, Adrm1, Atm, Atr, Atrip, Babam1, Babam2, Bard1, Blm, Brca1, Brcc3, Brip1, Ccna1, Ccna2, Ccnb1, Ccnb2, Cdc25a, Cdc25c, Cdc45, Cdc6, Cdc7, Cdk1, Cdk2, Chek1, Chek2, Clspn, Dbf4, Dna2, Exo1, Gtse1, H2ax, H2bc1, H2bc12, H2bc18, H2bc21, H2bc22, H2bc26, H2bc27, H2bc3, H2bc4, H2bc7, H2bc9, H3f4, H4c1, Herc2, Hus1, Kat5, Mcm10, Mcm2, Mcm3, Mcm4, Mcm5, Mcm6, Mcm7, Mcm8, Mdc1, Mre11a, Nbn, Nsd2, Orc1, Orc2, Orc3, Orc4, Orc5, Orc6, Pias4, Pkmyt1, Psma1, Psma2, Psma3, Psma4, Psma5, Psma6, Psma7, Psmb1, Psmb2, Psmb3, Psmb4, Psmb5, Psmb6, Psmb7, Psmc1, Psmc2, Psmc3, Psmc4, Psmc5, Psmc6, Psmd1, Psmd11, Psmd12, Psmd13, Psmd14, Psmd2, Psmd3, Psmd6, Psmd7, Psmd8, Rad1, Rad17, Rad50, Rad9a, Rad9b, Rbbp8, Rfc2, Rfc3, Rfc4, Rfc5, Rhno1, Rmi1, Rmi2, Rnf168, Rnf8, Rpa1, Rpa2, Rpa3, Rps27a, Sfn, Top3a, Topbp1, Trp53, Trp53bp1, Uba52, Ubb, Ubc, Ube2n, Ube2v2, Uimc1, Wee1, Wrn, Ywhab, Ywhae, Ywhag, Ywhah, Ywhaq, Ywhaz